A KEGG organism pathway
Organism: Kribbella soli (Prokaryotes > Bacteria > Actinomycetota > Kribbella)
Genes are placed on KEGG's reference pathway by orthology. The organism may not use every step.

## Genes
* OG809_08340: acyl-CoA dehydrogenase family protein [K00232; EC 1.3.3.6]
* OG809_12325: hydroxymethylglutaryl-CoA lyase [K01640; EC 4.1.3.4]
* OG809_07650: AMP-binding protein [K01897; EC 6.2.1.3]
* OG809_22875: long-chain fatty acid--CoA ligase [K01897; EC 6.2.1.3]
* OG809_24550: long-chain fatty acid--CoA ligase [K01897; EC 6.2.1.3]
* OG809_27070: AMP-dependent synthetase/ligase [K01897; EC 6.2.1.3]
* nudC (OG809_01580): NAD+ diphosphatase [K03426; EC 3.6.1.22]
* OG809_04525: superoxide dismutase [K04564; EC 1.15.1.1]

Name of this pathway: Peroxisome - Kribbella soli
KEGG pathway ksl04146
Class: Cellular Processes > Transport and catabolism
